A KEGG organism pathway
Organism: Shewanella acanthi (Prokaryotes > Bacteria > other Gammaproteobacteria > Shewanella)
Derived from the reference map by orthology, which does not show that the pathway is active here.
Only part of this genome's gene assignments is listed here.

Reactions:
L-Methionine => S-Adenosyl-L-methionine. Orthophosphate + Diphosphate + S-Adenosyl-L-methionine <=> ATP + L-Methionine + H2O (R00177, EC 2.5.1.6). Catalysed by S-adenosylmethionine synthetase: metK (K0H61_14150).
cis-beta-D-Glucosyl-2-hydroxycinnamate => cis-2-Hydroxycinnamate. cis-beta-D-Glucosyl-2-hydroxycinnamate + H2O <=> cis-2-Hydroxycinnamate + D-Glucose (R04998, EC 3.2.1.21). Catalysed by beta-glucosidase: K0H61_01730; beta-glucosidase: K0H61_01720, K0H61_09705.
3-Dehydroshikimate => 3,5-Dehydroshikimate. 3-Dehydroshikimate + NADP+ <=> 3,5-Dehydroshikimate + NADPH + H+ (R12885, EC 1.1.1.25). Catalysed by shikimate dehydrogenase: aroE (K0H61_00165).

Name of this pathway: Biosynthesis of various plant secondary metabolites - Shewanella acanthi
KEGG pathway sach00999
Class: Metabolism > Biosynthesis of other secondary metabolites
